D-alanine biosynthesis in Flagellimonas maritima

Class: Amino-acid biosynthesis. Proteins placed by automatic annotation (unreviewed entries).

Sub-pathway: D-alanine from L-alanine
Step 1 of 1: alanine racemase (EC 5.1.1.1). Genes: HME9304_01434 (A0A2Z4LRH8)
  L-alanine = D-alanine [RHEA:20249]
